MapMan bin: RNA processing > organelle machinery > RNA modification > C-to-U RNA editing > PPR-type RNA editing factor activities > RNA editing factor (MEF18)
Species: Tripterygium wilfordii
Database: MapMan bin assignment (PLAZA 5.0)
Identifier: 16.11.3.3.4.13
Parent bin: RNA processing > organelle machinery > RNA modification > C-to-U RNA editing > PPR-type RNA editing factor activities

Genes assigned to this bin (1):
- TWI09G1607
